Organism: Kitasatospora cineracea. Proteins placed by automatic annotation (unreviewed entries).

Sub-pathway: (S)-malate from isocitrate
Step 2 of 2: malate synthase (EC 2.3.3.9). Genes: EDD38_6121 (A0A3N4RDL4)
  glyoxylate + acetyl-CoA + H2O = (S)-malate + CoA + H(+) [RHEA:18181]

Pathway: glyoxylate cycle (carbohydrate metabolism) in Kitasatospora cineracea.
